A KEGG organism pathway
Organism: Pseudanabaena sp. ABRG5-3 (Prokaryotes > Bacteria > Cyanobacteriota > Pseudanabaena)
The steps and any description are KEGG's general ones. This genome's genes are matched to them by orthology.

[Reaction sequence 1]
Step 1: L-Aspartate => Iminoaspartate. L-Aspartate + Oxygen <=> Iminoaspartate + Hydrogen peroxide (R00481, EC 1.4.3.16). Catalysed by L-aspartate oxidase: ABRG53_3410.
Step 2: Iminoaspartate => Quinolinate. Quinolinate + 2 H2O + Orthophosphate <=> Iminoaspartate + Glycerone phosphate (R04292, EC 2.5.1.72). Catalysed by quinolinate synthase: nadA (ABRG53_1977).
Step 3: Quinolinate => Nicotinate D-ribonucleotide. Nicotinate D-ribonucleotide + Diphosphate + CO2 <=> Quinolinate + 5-Phospho-alpha-D-ribose 1-diphosphate (R03348, EC 2.4.2.19). Catalysed by nicotinate-nucleotide pyrophosphorylase (carboxylating): nadC (ABRG53_3001).
Step 4: Nicotinate D-ribonucleotide <=> Deamino-NAD+. ATP + Nicotinate D-ribonucleotide <=> Diphosphate + Deamino-NAD+ (R03005, EC 2.7.7.18). Catalysed by nicotinate-nucleotide adenylyltransferase: nadD (ABRG53_4066).
Step 5: Deamino-NAD+ => NAD+. ATP + Deamino-NAD+ + L-Glutamine + H2O <=> AMP + Diphosphate + NAD+ + L-Glutamate (R00257, EC 6.3.5.1). Catalysed by NAD+ synthase (glutamine-hydrolysing): nadE (ABRG53_1033).

[Further reactions]
- Succinate semialdehyde => Succinate. Succinate semialdehyde + NAD+ + H2O <=> Succinate + NADH + H+ (R00713, EC 1.2.1.16). Catalysed by succinate-semialdehyde dehydrogenase / glutarate-semialdehyde dehydrogenase: ABRG53_0323.
- Succinate semialdehyde => Succinate. Succinate semialdehyde + NADP+ + H2O <=> Succinate + NADPH + H+ (R00714, EC 1.2.1.16, 1.2.1.79). Catalysed by succinate-semialdehyde dehydrogenase / glutarate-semialdehyde dehydrogenase: ABRG53_0323.
- Nicotinate D-ribonucleotide <=> Nicotinate. Nicotinate D-ribonucleotide + Diphosphate + ADP + Orthophosphate <=> Nicotinate + 5-Phospho-alpha-D-ribose 1-diphosphate + ATP + H2O + H+ (R01724, EC 6.3.4.21). Catalysed by nicotinate phosphoribosyltransferase: ABRG53_4029.
- Nicotinate D-ribonucleotide => Nicotinate D-ribonucleoside. Nicotinate D-ribonucleotide + H2O <=> Nicotinate D-ribonucleoside + Orthophosphate (R03346, EC 3.1.3.5). Catalysed by 5'/3'-nucleotidase: surE (ABRG53_0825), surE (ABRG53_2859); 5'-nucleotidase / UDP-sugar diphosphatase: ABRG53_4298.
- Nicotinamide D-ribonucleotide <=> NAD+. ATP + Nicotinamide D-ribonucleotide <=> Diphosphate + NAD+ (R00137, EC 2.7.7.18). Catalysed by nicotinate-nucleotide adenylyltransferase: nadD.
- NAD+ => NADP+. ATP + NAD+ <=> ADP + NADP+ (R00104, EC 2.7.1.23). Catalysed by NAD+ kinase: ppnK (ABRG53_1388), ppnK (ABRG53_2774).
- NAD+ <=> NADP+. NADPH + NAD+ + H+ <=> NADP+ + NADH + H+ (R13176, EC 7.1.1.1). Catalysed by proton-translocating NAD(P)+ transhydrogenase subunit alpha: ABRG53_0572, ABRG53_0573; proton-translocating NAD(P)+ transhydrogenase subunit beta: ABRG53_0571.
- Nicotinamide D-ribonucleotide => Nicotinamide-beta-riboside. Nicotinamide D-ribonucleotide + H2O <=> Nicotinamide-beta-riboside + Orthophosphate (R02323, EC 3.1.3.5). Catalysed by 5'/3'-nucleotidase: surE; 5'-nucleotidase / UDP-sugar diphosphatase: ABRG53_4298.

Name of this pathway: Nicotinate and nicotinamide metabolism - Pseudanabaena sp. ABRG5-3
KEGG pathway pser00760
Class: Metabolism > Metabolism of cofactors and vitamins

[Modules complete in this genome]
- NAD biosynthesis, aspartate => quinolinate => NAD (M00115)
